Pathway: Chloroalkane and chloroalkene degradation - Nonlabens sp. MB-3u-79
KEGG pathway nob00625
Organism: Nonlabens sp. MB-3u-79 (Prokaryotes > Bacteria > Bacteroidota > Nonlabens)
Genes are placed on KEGG's reference pathway by orthology. The organism may not use every step.
Class: Metabolism > Xenobiotics biodegradation and metabolism

Reactions:
Chloroacetaldehyde => Chloroacetic acid. Chloroacetaldehyde + NAD+ + H2O <=> Chloroacetic acid + NADH + H+ (R05286, EC 1.2.1.3). Catalysed by aldehyde dehydrogenase (NAD+): CW736_10690.
trans-3-Chloroallyl aldehyde => trans-3-Chloroacrylic acid. trans-3-Chloroallyl aldehyde + H2O <=> trans-3-Chloroacrylic acid + 2 H+ (R05237, EC 1.2.1.3). Catalysed by aldehyde dehydrogenase (NAD+): CW736_10690.
cis-3-Chloroallyl aldehyde => cis-3-Chloroacrylic acid. cis-3-Chloroallyl aldehyde + H2O <=> cis-3-Chloroacrylic acid + 2 H+ (R05238, EC 1.2.1.3). Catalysed by aldehyde dehydrogenase (NAD+): CW736_10690.
